Malonyl-CoA biosynthesis in Salimicrobium halophilum

Class: Lipid metabolism. Proteins placed by automatic annotation (unreviewed entries).

Sub-pathway: malonyl-CoA from acetyl-CoA
Step 1 of 1: biotin carboxylase (EC 6.3.4.14). Genes: SAMN04490247_0211 (A0A1G8PVE9)
  N(6)-biotinyl-L-lysyl-[protein] + hydrogencarbonate + ATP = N(6)-carboxybiotinyl-L-lysyl-[protein] + ADP + phosphate + H(+) [RHEA:13501]
Step 1 of 1: acetyl-CoA carboxytransferase (EC 2.1.3.15). Genes: accD (SAMN04490247_2711, A0A1G8VHW6), accA (SAMN04490247_2710, A0A1G8VJU9)
  N(6)-carboxybiotinyl-L-lysyl-[protein] + acetyl-CoA = N(6)-biotinyl-L-lysyl-[protein] + malonyl-CoA [RHEA:54728]
